evm_27.TU.AmTr_v1.0_scaffold00026.137 targets (part 10 of 10)
Amborella trichopoda, PlantRegMap

Method: promoter scan with the factor's binding motif, no further support

Genes with the motif in their promoter, continued:
evm_27.TU.AmTr_v1.0_scaffold00154.58, evm_27.TU.AmTr_v1.0_scaffold00154.6, evm_27.TU.AmTr_v1.0_scaffold00154.62, evm_27.TU.AmTr_v1.0_scaffold00154.64, evm_27.TU.AmTr_v1.0_scaffold00155.10, evm_27.TU.AmTr_v1.0_scaffold00155.12, evm_27.TU.AmTr_v1.0_scaffold00155.16, evm_27.TU.AmTr_v1.0_scaffold00155.17, evm_27.TU.AmTr_v1.0_scaffold00155.20, evm_27.TU.AmTr_v1.0_scaffold00155.26, evm_27.TU.AmTr_v1.0_scaffold00155.35, evm_27.TU.AmTr_v1.0_scaffold00155.37, evm_27.TU.AmTr_v1.0_scaffold00155.38, evm_27.TU.AmTr_v1.0_scaffold00155.41, evm_27.TU.AmTr_v1.0_scaffold00155.43, evm_27.TU.AmTr_v1.0_scaffold00155.44, evm_27.TU.AmTr_v1.0_scaffold00155.47, evm_27.TU.AmTr_v1.0_scaffold00155.49, evm_27.TU.AmTr_v1.0_scaffold00155.50, evm_27.TU.AmTr_v1.0_scaffold00155.51, evm_27.TU.AmTr_v1.0_scaffold00155.52, evm_27.TU.AmTr_v1.0_scaffold00155.60, evm_27.TU.AmTr_v1.0_scaffold00155.65, evm_27.TU.AmTr_v1.0_scaffold00155.8, evm_27.TU.AmTr_v1.0_scaffold00156.12,
evm_27.TU.AmTr_v1.0_scaffold00156.16, evm_27.TU.AmTr_v1.0_scaffold00156.17, evm_27.TU.AmTr_v1.0_scaffold00156.18, evm_27.TU.AmTr_v1.0_scaffold00156.27, evm_27.TU.AmTr_v1.0_scaffold00156.31, evm_27.TU.AmTr_v1.0_scaffold00156.32, evm_27.TU.AmTr_v1.0_scaffold00156.36, evm_27.TU.AmTr_v1.0_scaffold00156.38, evm_27.TU.AmTr_v1.0_scaffold00156.39, evm_27.TU.AmTr_v1.0_scaffold00156.6, evm_27.TU.AmTr_v1.0_scaffold00156.9, evm_27.TU.AmTr_v1.0_scaffold00157.1, evm_27.TU.AmTr_v1.0_scaffold00157.23, evm_27.TU.AmTr_v1.0_scaffold00157.28, evm_27.TU.AmTr_v1.0_scaffold00157.29, evm_27.TU.AmTr_v1.0_scaffold00157.30, evm_27.TU.AmTr_v1.0_scaffold00157.36, evm_27.TU.AmTr_v1.0_scaffold00157.37, evm_27.TU.AmTr_v1.0_scaffold00157.39, evm_27.TU.AmTr_v1.0_scaffold00157.4, evm_27.TU.AmTr_v1.0_scaffold00157.40, evm_27.TU.AmTr_v1.0_scaffold00157.47, evm_27.TU.AmTr_v1.0_scaffold00157.48, evm_27.TU.AmTr_v1.0_scaffold00157.5, evm_27.TU.AmTr_v1.0_scaffold00157.51,
evm_27.TU.AmTr_v1.0_scaffold00157.52, evm_27.TU.AmTr_v1.0_scaffold00157.6, evm_27.TU.AmTr_v1.0_scaffold00158.14, evm_27.TU.AmTr_v1.0_scaffold00158.15, evm_27.TU.AmTr_v1.0_scaffold00158.16, evm_27.TU.AmTr_v1.0_scaffold00158.17, evm_27.TU.AmTr_v1.0_scaffold00158.2, evm_27.TU.AmTr_v1.0_scaffold00158.3, evm_27.TU.AmTr_v1.0_scaffold00158.4, evm_27.TU.AmTr_v1.0_scaffold00158.6, evm_27.TU.AmTr_v1.0_scaffold00159.1, evm_27.TU.AmTr_v1.0_scaffold00159.11, evm_27.TU.AmTr_v1.0_scaffold00159.12, evm_27.TU.AmTr_v1.0_scaffold00159.15, evm_27.TU.AmTr_v1.0_scaffold00159.16, evm_27.TU.AmTr_v1.0_scaffold00159.17, evm_27.TU.AmTr_v1.0_scaffold00159.18, evm_27.TU.AmTr_v1.0_scaffold00159.19, evm_27.TU.AmTr_v1.0_scaffold00159.25, evm_27.TU.AmTr_v1.0_scaffold00159.32, evm_27.TU.AmTr_v1.0_scaffold00159.34, evm_27.TU.AmTr_v1.0_scaffold00159.5, evm_27.TU.AmTr_v1.0_scaffold00159.7, evm_27.TU.AmTr_v1.0_scaffold00159.9, evm_27.TU.AmTr_v1.0_scaffold00160.11,
evm_27.TU.AmTr_v1.0_scaffold00160.14, evm_27.TU.AmTr_v1.0_scaffold00160.15, evm_27.TU.AmTr_v1.0_scaffold00160.21, evm_27.TU.AmTr_v1.0_scaffold00160.24, evm_27.TU.AmTr_v1.0_scaffold00160.27, evm_27.TU.AmTr_v1.0_scaffold00160.31, evm_27.TU.AmTr_v1.0_scaffold00160.5, evm_27.TU.AmTr_v1.0_scaffold00160.6, evm_27.TU.AmTr_v1.0_scaffold00160.8, evm_27.TU.AmTr_v1.0_scaffold00161.12, evm_27.TU.AmTr_v1.0_scaffold00161.16, evm_27.TU.AmTr_v1.0_scaffold00161.22, evm_27.TU.AmTr_v1.0_scaffold00161.25, evm_27.TU.AmTr_v1.0_scaffold00161.3, evm_27.TU.AmTr_v1.0_scaffold00161.31, evm_27.TU.AmTr_v1.0_scaffold00161.32, evm_27.TU.AmTr_v1.0_scaffold00162.2, evm_27.TU.AmTr_v1.0_scaffold00162.20, evm_27.TU.AmTr_v1.0_scaffold00162.21, evm_27.TU.AmTr_v1.0_scaffold00162.22, evm_27.TU.AmTr_v1.0_scaffold00162.25, evm_27.TU.AmTr_v1.0_scaffold00162.32, evm_27.TU.AmTr_v1.0_scaffold00162.34, evm_27.TU.AmTr_v1.0_scaffold00162.37, evm_27.TU.AmTr_v1.0_scaffold00162.38,
evm_27.TU.AmTr_v1.0_scaffold00162.6, evm_27.TU.AmTr_v1.0_scaffold00162.7, evm_27.TU.AmTr_v1.0_scaffold00163.12, evm_27.TU.AmTr_v1.0_scaffold00163.16, evm_27.TU.AmTr_v1.0_scaffold00163.22, evm_27.TU.AmTr_v1.0_scaffold00163.23, evm_27.TU.AmTr_v1.0_scaffold00163.24, evm_27.TU.AmTr_v1.0_scaffold00163.25, evm_27.TU.AmTr_v1.0_scaffold00163.30, evm_27.TU.AmTr_v1.0_scaffold00163.5, evm_27.TU.AmTr_v1.0_scaffold00163.7, evm_27.TU.AmTr_v1.0_scaffold00163.9, evm_27.TU.AmTr_v1.0_scaffold00164.11, evm_27.TU.AmTr_v1.0_scaffold00164.13, evm_27.TU.AmTr_v1.0_scaffold00164.17, evm_27.TU.AmTr_v1.0_scaffold00164.19, evm_27.TU.AmTr_v1.0_scaffold00164.2, evm_27.TU.AmTr_v1.0_scaffold00164.25, evm_27.TU.AmTr_v1.0_scaffold00164.28, evm_27.TU.AmTr_v1.0_scaffold00164.29, evm_27.TU.AmTr_v1.0_scaffold00164.35, evm_27.TU.AmTr_v1.0_scaffold00164.5, evm_27.TU.AmTr_v1.0_scaffold00164.6, evm_27.TU.AmTr_v1.0_scaffold00164.7, evm_27.TU.AmTr_v1.0_scaffold00164.8,
evm_27.TU.AmTr_v1.0_scaffold00165.1, evm_27.TU.AmTr_v1.0_scaffold00165.10, evm_27.TU.AmTr_v1.0_scaffold00165.11, evm_27.TU.AmTr_v1.0_scaffold00165.13, evm_27.TU.AmTr_v1.0_scaffold00165.15, evm_27.TU.AmTr_v1.0_scaffold00165.17, evm_27.TU.AmTr_v1.0_scaffold00165.19, evm_27.TU.AmTr_v1.0_scaffold00165.20, evm_27.TU.AmTr_v1.0_scaffold00165.22, evm_27.TU.AmTr_v1.0_scaffold00165.27, evm_27.TU.AmTr_v1.0_scaffold00165.30, evm_27.TU.AmTr_v1.0_scaffold00165.31, evm_27.TU.AmTr_v1.0_scaffold00165.34, evm_27.TU.AmTr_v1.0_scaffold00165.36, evm_27.TU.AmTr_v1.0_scaffold00165.39, evm_27.TU.AmTr_v1.0_scaffold00165.47, evm_27.TU.AmTr_v1.0_scaffold00165.48, evm_27.TU.AmTr_v1.0_scaffold00165.8, evm_27.TU.AmTr_v1.0_scaffold00166.13, evm_27.TU.AmTr_v1.0_scaffold00166.16, evm_27.TU.AmTr_v1.0_scaffold00166.19, evm_27.TU.AmTr_v1.0_scaffold00166.2, evm_27.TU.AmTr_v1.0_scaffold00166.21, evm_27.TU.AmTr_v1.0_scaffold00166.22, evm_27.TU.AmTr_v1.0_scaffold00166.27,
evm_27.TU.AmTr_v1.0_scaffold00166.28, evm_27.TU.AmTr_v1.0_scaffold00166.3, evm_27.TU.AmTr_v1.0_scaffold00166.31, evm_27.TU.AmTr_v1.0_scaffold00166.32, evm_27.TU.AmTr_v1.0_scaffold00166.33, evm_27.TU.AmTr_v1.0_scaffold00166.36, evm_27.TU.AmTr_v1.0_scaffold00166.40, evm_27.TU.AmTr_v1.0_scaffold00166.41, evm_27.TU.AmTr_v1.0_scaffold00166.6, evm_27.TU.AmTr_v1.0_scaffold00166.7, evm_27.TU.AmTr_v1.0_scaffold00167.1, evm_27.TU.AmTr_v1.0_scaffold00167.10, evm_27.TU.AmTr_v1.0_scaffold00167.12, evm_27.TU.AmTr_v1.0_scaffold00167.15, evm_27.TU.AmTr_v1.0_scaffold00167.16, evm_27.TU.AmTr_v1.0_scaffold00167.17, evm_27.TU.AmTr_v1.0_scaffold00167.22, evm_27.TU.AmTr_v1.0_scaffold00167.23, evm_27.TU.AmTr_v1.0_scaffold00167.27, evm_27.TU.AmTr_v1.0_scaffold00167.28, evm_27.TU.AmTr_v1.0_scaffold00167.29, evm_27.TU.AmTr_v1.0_scaffold00167.3, evm_27.TU.AmTr_v1.0_scaffold00167.30, evm_27.TU.AmTr_v1.0_scaffold00167.9, evm_27.TU.AmTr_v1.0_scaffold00168.10,
evm_27.TU.AmTr_v1.0_scaffold00168.12, evm_27.TU.AmTr_v1.0_scaffold00168.14, evm_27.TU.AmTr_v1.0_scaffold00168.18, evm_27.TU.AmTr_v1.0_scaffold00168.27, evm_27.TU.AmTr_v1.0_scaffold00169.2, evm_27.TU.AmTr_v1.0_scaffold00169.21, evm_27.TU.AmTr_v1.0_scaffold00169.32, evm_27.TU.AmTr_v1.0_scaffold00169.34, evm_27.TU.AmTr_v1.0_scaffold00169.4, evm_27.TU.AmTr_v1.0_scaffold00169.42, evm_27.TU.AmTr_v1.0_scaffold00169.46, evm_27.TU.AmTr_v1.0_scaffold00169.5, evm_27.TU.AmTr_v1.0_scaffold00169.9, evm_27.TU.AmTr_v1.0_scaffold00170.1, evm_27.TU.AmTr_v1.0_scaffold00170.11, evm_27.TU.AmTr_v1.0_scaffold00170.14, evm_27.TU.AmTr_v1.0_scaffold00170.2, evm_27.TU.AmTr_v1.0_scaffold00170.20, evm_27.TU.AmTr_v1.0_scaffold00170.21, evm_27.TU.AmTr_v1.0_scaffold00170.28, evm_27.TU.AmTr_v1.0_scaffold00170.31, evm_27.TU.AmTr_v1.0_scaffold00170.4, evm_27.TU.AmTr_v1.0_scaffold00170.5, evm_27.TU.AmTr_v1.0_scaffold00171.13, evm_27.TU.AmTr_v1.0_scaffold00171.16,
evm_27.TU.AmTr_v1.0_scaffold00171.18, evm_27.TU.AmTr_v1.0_scaffold00171.22, evm_27.TU.AmTr_v1.0_scaffold00171.23, evm_27.TU.AmTr_v1.0_scaffold00171.24, evm_27.TU.AmTr_v1.0_scaffold00171.26, evm_27.TU.AmTr_v1.0_scaffold00171.30, evm_27.TU.AmTr_v1.0_scaffold00171.31, evm_27.TU.AmTr_v1.0_scaffold00171.33, evm_27.TU.AmTr_v1.0_scaffold00171.38, evm_27.TU.AmTr_v1.0_scaffold00171.44, evm_27.TU.AmTr_v1.0_scaffold00171.47, evm_27.TU.AmTr_v1.0_scaffold00171.48, evm_27.TU.AmTr_v1.0_scaffold00171.55, evm_27.TU.AmTr_v1.0_scaffold00171.7, evm_27.TU.AmTr_v1.0_scaffold00173.10, evm_27.TU.AmTr_v1.0_scaffold00173.16, evm_27.TU.AmTr_v1.0_scaffold00173.3, evm_27.TU.AmTr_v1.0_scaffold00173.5, evm_27.TU.AmTr_v1.0_scaffold00173.8, evm_27.TU.AmTr_v1.0_scaffold00174.13, evm_27.TU.AmTr_v1.0_scaffold00174.16, evm_27.TU.AmTr_v1.0_scaffold00174.17, evm_27.TU.AmTr_v1.0_scaffold00174.23, evm_27.TU.AmTr_v1.0_scaffold00174.27, evm_27.TU.AmTr_v1.0_scaffold00174.29,
evm_27.TU.AmTr_v1.0_scaffold00174.32, evm_27.TU.AmTr_v1.0_scaffold00174.34, evm_27.TU.AmTr_v1.0_scaffold00175.10, evm_27.TU.AmTr_v1.0_scaffold00175.13, evm_27.TU.AmTr_v1.0_scaffold00175.15, evm_27.TU.AmTr_v1.0_scaffold00175.17, evm_27.TU.AmTr_v1.0_scaffold00175.19, evm_27.TU.AmTr_v1.0_scaffold00175.2, evm_27.TU.AmTr_v1.0_scaffold00175.20, evm_27.TU.AmTr_v1.0_scaffold00175.21, evm_27.TU.AmTr_v1.0_scaffold00175.24, evm_27.TU.AmTr_v1.0_scaffold00175.27, evm_27.TU.AmTr_v1.0_scaffold00175.33, evm_27.TU.AmTr_v1.0_scaffold00175.34, evm_27.TU.AmTr_v1.0_scaffold00175.8, evm_27.TU.AmTr_v1.0_scaffold00175.9, evm_27.TU.AmTr_v1.0_scaffold00176.12, evm_27.TU.AmTr_v1.0_scaffold00176.14, evm_27.TU.AmTr_v1.0_scaffold00176.15, evm_27.TU.AmTr_v1.0_scaffold00176.19, evm_27.TU.AmTr_v1.0_scaffold00176.2, evm_27.TU.AmTr_v1.0_scaffold00176.23, evm_27.TU.AmTr_v1.0_scaffold00176.24, evm_27.TU.AmTr_v1.0_scaffold00176.28, evm_27.TU.AmTr_v1.0_scaffold00176.29,
evm_27.TU.AmTr_v1.0_scaffold00176.30, evm_27.TU.AmTr_v1.0_scaffold00176.31, evm_27.TU.AmTr_v1.0_scaffold00176.5, evm_27.TU.AmTr_v1.0_scaffold00176.7, evm_27.TU.AmTr_v1.0_scaffold00177.14, evm_27.TU.AmTr_v1.0_scaffold00177.16, evm_27.TU.AmTr_v1.0_scaffold00177.2, evm_27.TU.AmTr_v1.0_scaffold00177.22, evm_27.TU.AmTr_v1.0_scaffold00177.23, evm_27.TU.AmTr_v1.0_scaffold00177.24, evm_27.TU.AmTr_v1.0_scaffold00177.29, evm_27.TU.AmTr_v1.0_scaffold00177.3, evm_27.TU.AmTr_v1.0_scaffold00177.30, evm_27.TU.AmTr_v1.0_scaffold00177.32, evm_27.TU.AmTr_v1.0_scaffold00177.34, evm_27.TU.AmTr_v1.0_scaffold00177.36, evm_27.TU.AmTr_v1.0_scaffold00177.37, evm_27.TU.AmTr_v1.0_scaffold00177.38, evm_27.TU.AmTr_v1.0_scaffold00178.5, evm_27.TU.AmTr_v1.0_scaffold00179.10, evm_27.TU.AmTr_v1.0_scaffold00179.12, evm_27.TU.AmTr_v1.0_scaffold00180.11, evm_27.TU.AmTr_v1.0_scaffold00180.13, evm_27.TU.AmTr_v1.0_scaffold00180.14, evm_27.TU.AmTr_v1.0_scaffold00180.18,
evm_27.TU.AmTr_v1.0_scaffold00180.2, evm_27.TU.AmTr_v1.0_scaffold00180.24, evm_27.TU.AmTr_v1.0_scaffold00180.27, evm_27.TU.AmTr_v1.0_scaffold00180.29, evm_27.TU.AmTr_v1.0_scaffold00180.31, evm_27.TU.AmTr_v1.0_scaffold00180.9, evm_27.TU.AmTr_v1.0_scaffold00181.1, evm_27.TU.AmTr_v1.0_scaffold00182.11, evm_27.TU.AmTr_v1.0_scaffold00182.13, evm_27.TU.AmTr_v1.0_scaffold00182.14, evm_27.TU.AmTr_v1.0_scaffold00182.2, evm_27.TU.AmTr_v1.0_scaffold00182.23, evm_27.TU.AmTr_v1.0_scaffold00182.25, evm_27.TU.AmTr_v1.0_scaffold00182.27, evm_27.TU.AmTr_v1.0_scaffold00182.29, evm_27.TU.AmTr_v1.0_scaffold00182.32, evm_27.TU.AmTr_v1.0_scaffold00182.33, evm_27.TU.AmTr_v1.0_scaffold00183.10, evm_27.TU.AmTr_v1.0_scaffold00183.2, evm_27.TU.AmTr_v1.0_scaffold00183.21, evm_27.TU.AmTr_v1.0_scaffold00183.22, evm_27.TU.AmTr_v1.0_scaffold00183.25, evm_27.TU.AmTr_v1.0_scaffold00183.27, evm_27.TU.AmTr_v1.0_scaffold00183.29, evm_27.TU.AmTr_v1.0_scaffold00183.9,
evm_27.TU.AmTr_v1.0_scaffold00184.1, evm_27.TU.AmTr_v1.0_scaffold00184.11, evm_27.TU.AmTr_v1.0_scaffold00184.14, evm_27.TU.AmTr_v1.0_scaffold00184.24, evm_27.TU.AmTr_v1.0_scaffold00184.25, evm_27.TU.AmTr_v1.0_scaffold00184.6, evm_27.TU.AmTr_v1.0_scaffold00185.1, evm_27.TU.AmTr_v1.0_scaffold00185.15, evm_27.TU.AmTr_v1.0_scaffold00185.17, evm_27.TU.AmTr_v1.0_scaffold00185.23, evm_27.TU.AmTr_v1.0_scaffold00186.1, evm_27.TU.AmTr_v1.0_scaffold00186.14, evm_27.TU.AmTr_v1.0_scaffold00186.16, evm_27.TU.AmTr_v1.0_scaffold00186.19, evm_27.TU.AmTr_v1.0_scaffold00186.2, evm_27.TU.AmTr_v1.0_scaffold00186.21, evm_27.TU.AmTr_v1.0_scaffold00186.22, evm_27.TU.AmTr_v1.0_scaffold00186.4, evm_27.TU.AmTr_v1.0_scaffold00186.6, evm_27.TU.AmTr_v1.0_scaffold00186.7, evm_27.TU.AmTr_v1.0_scaffold00187.1, evm_27.TU.AmTr_v1.0_scaffold00189.3, evm_27.TU.AmTr_v1.0_scaffold00189.4, evm_27.TU.AmTr_v1.0_scaffold00189.5, evm_27.TU.AmTr_v1.0_scaffold00190.1,
evm_27.TU.AmTr_v1.0_scaffold00190.13, evm_27.TU.AmTr_v1.0_scaffold00190.16, evm_27.TU.AmTr_v1.0_scaffold00190.17, evm_27.TU.AmTr_v1.0_scaffold00190.18, evm_27.TU.AmTr_v1.0_scaffold00190.3, evm_27.TU.AmTr_v1.0_scaffold00190.4, evm_27.TU.AmTr_v1.0_scaffold00190.9, evm_27.TU.AmTr_v1.0_scaffold00191.2, evm_27.TU.AmTr_v1.0_scaffold00191.7, evm_27.TU.AmTr_v1.0_scaffold00191.8, evm_27.TU.AmTr_v1.0_scaffold00192.2, evm_27.TU.AmTr_v1.0_scaffold00192.3, evm_27.TU.AmTr_v1.0_scaffold00193.8, evm_27.TU.AmTr_v1.0_scaffold00193.9, evm_27.TU.AmTr_v1.0_scaffold00196.1, evm_27.TU.AmTr_v1.0_scaffold00196.2, evm_27.TU.AmTr_v1.0_scaffold00197.11, evm_27.TU.AmTr_v1.0_scaffold00197.12, evm_27.TU.AmTr_v1.0_scaffold00197.14, evm_27.TU.AmTr_v1.0_scaffold00197.15, evm_27.TU.AmTr_v1.0_scaffold00197.17, evm_27.TU.AmTr_v1.0_scaffold00197.18, evm_27.TU.AmTr_v1.0_scaffold00197.22, evm_27.TU.AmTr_v1.0_scaffold00197.4, evm_27.TU.AmTr_v1.0_scaffold00197.5,
evm_27.TU.AmTr_v1.0_scaffold00197.8, evm_27.TU.AmTr_v1.0_scaffold00198.3, evm_27.TU.AmTr_v1.0_scaffold00198.8, evm_27.TU.AmTr_v1.0_scaffold00199.15, evm_27.TU.AmTr_v1.0_scaffold00199.2, evm_27.TU.AmTr_v1.0_scaffold00199.4, evm_27.TU.AmTr_v1.0_scaffold00199.5, evm_27.TU.AmTr_v1.0_scaffold00199.7, evm_27.TU.AmTr_v1.0_scaffold00199.9, evm_27.TU.AmTr_v1.0_scaffold00200.14, evm_27.TU.AmTr_v1.0_scaffold00200.17, evm_27.TU.AmTr_v1.0_scaffold00200.3, evm_27.TU.AmTr_v1.0_scaffold00200.8, evm_27.TU.AmTr_v1.0_scaffold00200.9, evm_27.TU.AmTr_v1.0_scaffold00202.1, evm_27.TU.AmTr_v1.0_scaffold00202.4, evm_27.TU.AmTr_v1.0_scaffold00202.5, evm_27.TU.AmTr_v1.0_scaffold00202.6, evm_27.TU.AmTr_v1.0_scaffold00203.11, evm_27.TU.AmTr_v1.0_scaffold00203.16, evm_27.TU.AmTr_v1.0_scaffold00203.19, evm_27.TU.AmTr_v1.0_scaffold00203.3, evm_27.TU.AmTr_v1.0_scaffold00203.4, evm_27.TU.AmTr_v1.0_scaffold00203.5, evm_27.TU.AmTr_v1.0_scaffold00203.6,
evm_27.TU.AmTr_v1.0_scaffold00204.10, evm_27.TU.AmTr_v1.0_scaffold00204.11, evm_27.TU.AmTr_v1.0_scaffold00204.14, evm_27.TU.AmTr_v1.0_scaffold00204.6, evm_27.TU.AmTr_v1.0_scaffold00206.6, evm_27.TU.AmTr_v1.0_scaffold00208.1, evm_27.TU.AmTr_v1.0_scaffold00209.2, evm_27.TU.AmTr_v1.0_scaffold00209.4, evm_27.TU.AmTr_v1.0_scaffold00209.6, evm_27.TU.AmTr_v1.0_scaffold00209.8, evm_27.TU.AmTr_v1.0_scaffold00210.1, evm_27.TU.AmTr_v1.0_scaffold00210.3, evm_27.TU.AmTr_v1.0_scaffold00210.9, evm_27.TU.AmTr_v1.0_scaffold00211.2, evm_27.TU.AmTr_v1.0_scaffold00213.5, evm_27.TU.AmTr_v1.0_scaffold00214.2, evm_27.TU.AmTr_v1.0_scaffold00216.3, evm_27.TU.AmTr_v1.0_scaffold00216.5, evm_27.TU.AmTr_v1.0_scaffold00217.10, evm_27.TU.AmTr_v1.0_scaffold00217.2, evm_27.TU.AmTr_v1.0_scaffold00217.5, evm_27.TU.AmTr_v1.0_scaffold00218.3, evm_27.TU.AmTr_v1.0_scaffold00218.7, evm_27.TU.AmTr_v1.0_scaffold00218.8, evm_27.TU.AmTr_v1.0_scaffold00219.2,
evm_27.TU.AmTr_v1.0_scaffold00220.1, evm_27.TU.AmTr_v1.0_scaffold00221.3, evm_27.TU.AmTr_v1.0_scaffold00221.5, evm_27.TU.AmTr_v1.0_scaffold00221.7, evm_27.TU.AmTr_v1.0_scaffold00224.3, evm_27.TU.AmTr_v1.0_scaffold00224.8, evm_27.TU.AmTr_v1.0_scaffold00225.3, evm_27.TU.AmTr_v1.0_scaffold00226.3, evm_27.TU.AmTr_v1.0_scaffold00226.7, evm_27.TU.AmTr_v1.0_scaffold00227.1, evm_27.TU.AmTr_v1.0_scaffold00227.2, evm_27.TU.AmTr_v1.0_scaffold00227.3, evm_27.TU.AmTr_v1.0_scaffold00228.1, evm_27.TU.AmTr_v1.0_scaffold00231.2, evm_27.TU.AmTr_v1.0_scaffold00233.1, evm_27.TU.AmTr_v1.0_scaffold00234.1, evm_27.TU.AmTr_v1.0_scaffold00235.10, evm_27.TU.AmTr_v1.0_scaffold00235.3, evm_27.TU.AmTr_v1.0_scaffold00235.5, evm_27.TU.AmTr_v1.0_scaffold00235.8, evm_27.TU.AmTr_v1.0_scaffold00237.1, evm_27.TU.AmTr_v1.0_scaffold00240.2, evm_27.TU.AmTr_v1.0_scaffold00240.3, evm_27.TU.AmTr_v1.0_scaffold00245.1, evm_27.TU.AmTr_v1.0_scaffold00248.2,
evm_27.TU.AmTr_v1.0_scaffold00249.1, evm_27.TU.AmTr_v1.0_scaffold00252.3, evm_27.TU.AmTr_v1.0_scaffold00263.2, evm_27.TU.AmTr_v1.0_scaffold00268.2, evm_27.TU.AmTr_v1.0_scaffold00268.3, evm_27.TU.AmTr_v1.0_scaffold00268.4, evm_27.TU.AmTr_v1.0_scaffold00268.7, evm_27.TU.AmTr_v1.0_scaffold00269.1, evm_27.TU.AmTr_v1.0_scaffold00270.3, evm_27.TU.AmTr_v1.0_scaffold00271.1, evm_27.TU.AmTr_v1.0_scaffold00271.2, evm_27.TU.AmTr_v1.0_scaffold00276.3, evm_27.TU.AmTr_v1.0_scaffold00278.1, evm_27.TU.AmTr_v1.0_scaffold00285.2, evm_27.TU.AmTr_v1.0_scaffold00287.1, evm_27.TU.AmTr_v1.0_scaffold00287.2, evm_27.TU.AmTr_v1.0_scaffold00287.3, evm_27.TU.AmTr_v1.0_scaffold00294.2, evm_27.TU.AmTr_v1.0_scaffold00305.1, evm_27.TU.AmTr_v1.0_scaffold00306.1, evm_27.TU.AmTr_v1.0_scaffold00311.4, evm_27.TU.AmTr_v1.0_scaffold00319.2, evm_27.TU.AmTr_v1.0_scaffold00322.2, evm_27.TU.AmTr_v1.0_scaffold00324.2, evm_27.TU.AmTr_v1.0_scaffold00325.4,
evm_27.TU.AmTr_v1.0_scaffold00328.3, evm_27.TU.AmTr_v1.0_scaffold00338.1, evm_27.TU.AmTr_v1.0_scaffold00340.1, evm_27.TU.AmTr_v1.0_scaffold00343.4, evm_27.TU.AmTr_v1.0_scaffold00343.5, evm_27.TU.AmTr_v1.0_scaffold00349.1, evm_27.TU.AmTr_v1.0_scaffold00349.3, evm_27.TU.AmTr_v1.0_scaffold00352.2, evm_27.TU.AmTr_v1.0_scaffold00355.1, evm_27.TU.AmTr_v1.0_scaffold00366.2, evm_27.TU.AmTr_v1.0_scaffold00374.2, evm_27.TU.AmTr_v1.0_scaffold00378.1, evm_27.TU.AmTr_v1.0_scaffold00391.1, evm_27.TU.AmTr_v1.0_scaffold00403.2, evm_27.TU.AmTr_v1.0_scaffold00404.1, evm_27.TU.AmTr_v1.0_scaffold00405.1, evm_27.TU.AmTr_v1.0_scaffold00417.1, evm_27.TU.AmTr_v1.0_scaffold00423.1, evm_27.TU.AmTr_v1.0_scaffold00430.1, evm_27.TU.AmTr_v1.0_scaffold00433.1, evm_27.TU.AmTr_v1.0_scaffold00433.2, evm_27.TU.AmTr_v1.0_scaffold00435.1, evm_27.TU.AmTr_v1.0_scaffold00441.1, evm_27.TU.AmTr_v1.0_scaffold00445.1, evm_27.TU.AmTr_v1.0_scaffold00451.1,
evm_27.TU.AmTr_v1.0_scaffold00474.1, evm_27.TU.AmTr_v1.0_scaffold00479.1, evm_27.TU.AmTr_v1.0_scaffold00479.3, evm_27.TU.AmTr_v1.0_scaffold00487.1, evm_27.TU.AmTr_v1.0_scaffold00507.1, evm_27.TU.AmTr_v1.0_scaffold00511.1, evm_27.TU.AmTr_v1.0_scaffold00512.1, evm_27.TU.AmTr_v1.0_scaffold00514.2, evm_27.TU.AmTr_v1.0_scaffold00516.2, evm_27.TU.AmTr_v1.0_scaffold00522.1, evm_27.TU.AmTr_v1.0_scaffold00534.1, evm_27.TU.AmTr_v1.0_scaffold00547.1, evm_27.TU.AmTr_v1.0_scaffold00549.1, evm_27.TU.AmTr_v1.0_scaffold00556.1, evm_27.TU.AmTr_v1.0_scaffold00556.2, evm_27.TU.AmTr_v1.0_scaffold00588.1, evm_27.TU.AmTr_v1.0_scaffold00602.1, evm_27.TU.AmTr_v1.0_scaffold00613.1, evm_27.TU.AmTr_v1.0_scaffold00669.1, evm_27.TU.AmTr_v1.0_scaffold00682.1, evm_27.TU.AmTr_v1.0_scaffold00705.1, evm_27.TU.AmTr_v1.0_scaffold00711.1, evm_27.TU.AmTr_v1.0_scaffold00800.1, evm_27.TU.AmTr_v1.0_scaffold00815.1, evm_27.TU.AmTr_v1.0_scaffold00850.1,
evm_27.TU.AmTr_v1.0_scaffold00855.1, evm_27.TU.AmTr_v1.0_scaffold00858.1, evm_27.TU.AmTr_v1.0_scaffold00888.1, evm_27.TU.AmTr_v1.0_scaffold00934.1, evm_27.TU.AmTr_v1.0_scaffold00964.1, evm_27.TU.AmTr_v1.0_scaffold00981.1, evm_27.TU.AmTr_v1.0_scaffold01006.2, evm_27.TU.AmTr_v1.0_scaffold01016.1, evm_27.TU.AmTr_v1.0_scaffold01033.1, evm_27.TU.AmTr_v1.0_scaffold01067.1, evm_27.TU.AmTr_v1.0_scaffold01092.2, evm_27.TU.AmTr_v1.0_scaffold01134.1, evm_27.TU.AmTr_v1.0_scaffold01164.1, evm_27.TU.AmTr_v1.0_scaffold01168.1, evm_27.TU.AmTr_v1.0_scaffold01171.1, evm_27.TU.AmTr_v1.0_scaffold01186.1, evm_27.TU.AmTr_v1.0_scaffold01216.1, evm_27.TU.AmTr_v1.0_scaffold01218.1, evm_27.TU.AmTr_v1.0_scaffold01243.1, evm_27.TU.AmTr_v1.0_scaffold01258.1, evm_27.TU.AmTr_v1.0_scaffold01293.1, evm_27.TU.AmTr_v1.0_scaffold01296.1, evm_27.TU.AmTr_v1.0_scaffold01360.1, evm_27.TU.AmTr_v1.0_scaffold01384.1, evm_27.TU.AmTr_v1.0_scaffold01428.1,
evm_27.TU.AmTr_v1.0_scaffold01487.1, evm_27.TU.AmTr_v1.0_scaffold01490.1, evm_27.TU.AmTr_v1.0_scaffold01527.1, evm_27.TU.AmTr_v1.0_scaffold01536.1, evm_27.TU.AmTr_v1.0_scaffold01542.1, evm_27.TU.AmTr_v1.0_scaffold01569.1, evm_27.TU.AmTr_v1.0_scaffold01573.1, evm_27.TU.AmTr_v1.0_scaffold01597.1, evm_27.TU.AmTr_v1.0_scaffold01637.1, evm_27.TU.AmTr_v1.0_scaffold01680.2, evm_27.TU.AmTr_v1.0_scaffold01703.1, evm_27.TU.AmTr_v1.0_scaffold01740.1, evm_27.TU.AmTr_v1.0_scaffold01770.1, evm_27.TU.AmTr_v1.0_scaffold01839.1, evm_27.TU.AmTr_v1.0_scaffold01859.1, evm_27.TU.AmTr_v1.0_scaffold01905.1, evm_27.TU.AmTr_v1.0_scaffold01906.1, evm_27.TU.AmTr_v1.0_scaffold01922.1, evm_27.TU.AmTr_v1.0_scaffold01935.1, evm_27.TU.AmTr_v1.0_scaffold01954.1, evm_27.TU.AmTr_v1.0_scaffold01993.1, evm_27.TU.AmTr_v1.0_scaffold02015.1, evm_27.TU.AmTr_v1.0_scaffold02018.1, evm_27.TU.AmTr_v1.0_scaffold02053.1, evm_27.TU.AmTr_v1.0_scaffold02072.1,
evm_27.TU.AmTr_v1.0_scaffold02104.1, evm_27.TU.AmTr_v1.0_scaffold02137.1, evm_27.TU.AmTr_v1.0_scaffold02144.1, evm_27.TU.AmTr_v1.0_scaffold02147.1, evm_27.TU.AmTr_v1.0_scaffold02163.1, evm_27.TU.AmTr_v1.0_scaffold02179.1, evm_27.TU.AmTr_v1.0_scaffold02191.1, evm_27.TU.AmTr_v1.0_scaffold02234.1, evm_27.TU.AmTr_v1.0_scaffold02249.1, evm_27.TU.AmTr_v1.0_scaffold02293.1, evm_27.TU.AmTr_v1.0_scaffold02345.1, evm_27.TU.AmTr_v1.0_scaffold02359.1, evm_27.TU.AmTr_v1.0_scaffold02407.1, evm_27.TU.AmTr_v1.0_scaffold02449.1, evm_27.TU.AmTr_v1.0_scaffold02461.1, evm_27.TU.AmTr_v1.0_scaffold02491.1, evm_27.TU.AmTr_v1.0_scaffold02582.1, evm_27.TU.AmTr_v1.0_scaffold02587.1, evm_27.TU.AmTr_v1.0_scaffold02607.1, evm_27.TU.AmTr_v1.0_scaffold02611.2, evm_27.TU.AmTr_v1.0_scaffold02647.1, evm_27.TU.AmTr_v1.0_scaffold02650.1, evm_27.TU.AmTr_v1.0_scaffold02666.1, evm_27.TU.AmTr_v1.0_scaffold02674.1, evm_27.TU.AmTr_v1.0_scaffold02708.1,
evm_27.TU.AmTr_v1.0_scaffold02709.1, evm_27.TU.AmTr_v1.0_scaffold02716.1, evm_27.TU.AmTr_v1.0_scaffold02740.1, evm_27.TU.AmTr_v1.0_scaffold02769.1, evm_27.TU.AmTr_v1.0_scaffold02859.1, evm_27.TU.AmTr_v1.0_scaffold02883.1, evm_27.TU.AmTr_v1.0_scaffold02886.1, evm_27.TU.AmTr_v1.0_scaffold02918.1, evm_27.TU.AmTr_v1.0_scaffold03063.2, evm_27.TU.AmTr_v1.0_scaffold03063.3, evm_27.TU.AmTr_v1.0_scaffold03082.1, evm_27.TU.AmTr_v1.0_scaffold03113.1, evm_27.TU.AmTr_v1.0_scaffold03138.1, evm_27.TU.AmTr_v1.0_scaffold03150.1, evm_27.TU.AmTr_v1.0_scaffold03164.1, evm_27.TU.AmTr_v1.0_scaffold03168.1, evm_27.TU.AmTr_v1.0_scaffold03205.1, evm_27.TU.AmTr_v1.0_scaffold03254.1, evm_27.TU.AmTr_v1.0_scaffold03306.1, evm_27.TU.AmTr_v1.0_scaffold03326.1, evm_27.TU.AmTr_v1.0_scaffold03415.1, evm_27.TU.AmTr_v1.0_scaffold03422.1, evm_27.TU.AmTr_v1.0_scaffold03452.1, evm_27.TU.AmTr_v1.0_scaffold03490.1, evm_27.TU.AmTr_v1.0_scaffold03490.3,
evm_27.TU.AmTr_v1.0_scaffold03505.1, evm_27.TU.AmTr_v1.0_scaffold03508.1, evm_27.TU.AmTr_v1.0_scaffold03561.1, evm_27.TU.AmTr_v1.0_scaffold03617.1, evm_27.TU.AmTr_v1.0_scaffold03649.1, evm_27.TU.AmTr_v1.0_scaffold03662.1, evm_27.TU.AmTr_v1.0_scaffold03676.1, evm_27.TU.AmTr_v1.0_scaffold03682.1, evm_27.TU.AmTr_v1.0_scaffold03766.1, evm_27.TU.AmTr_v1.0_scaffold03830.1, evm_27.TU.AmTr_v1.0_scaffold03926.1, evm_27.TU.AmTr_v1.0_scaffold03938.1, evm_27.TU.AmTr_v1.0_scaffold03988.1, evm_27.TU.AmTr_v1.0_scaffold04040.1, evm_27.TU.AmTr_v1.0_scaffold04055.1, evm_27.TU.AmTr_v1.0_scaffold04217.1, evm_27.TU.AmTr_v1.0_scaffold04217.2, evm_27.TU.AmTr_v1.0_scaffold04226.1, evm_27.TU.AmTr_v1.0_scaffold04275.1, evm_27.TU.AmTr_v1.0_scaffold04275.2, evm_27.TU.AmTr_v1.0_scaffold04277.1, evm_27.TU.AmTr_v1.0_scaffold04315.1, evm_27.TU.AmTr_v1.0_scaffold04453.2, evm_27.TU.AmTr_v1.0_scaffold04501.1, evm_27.TU.AmTr_v1.0_scaffold04508.2,
evm_27.TU.AmTr_v1.0_scaffold04541.1, evm_27.TU.AmTr_v1.0_scaffold04542.1, evm_27.TU.AmTr_v1.0_scaffold04606.1, evm_27.TU.AmTr_v1.0_scaffold04625.1, evm_27.TU.AmTr_v1.0_scaffold04647.1, evm_27.TU.AmTr_v1.0_scaffold04720.2, evm_27.TU.AmTr_v1.0_scaffold04781.1, evm_27.TU.AmTr_v1.0_scaffold04794.1, evm_27.TU.AmTr_v1.0_scaffold04829.1, evm_27.TU.AmTr_v1.0_scaffold04934.1, evm_27.TU.AmTr_v1.0_scaffold04997.1, evm_27.TU.AmTr_v1.0_scaffold05009.1, evm_27.TU.AmTr_v1.0_scaffold05059.1, evm_27.TU.AmTr_v1.0_scaffold05100.1, evm_27.TU.AmTr_v1.0_scaffold05144.2, evm_27.TU.AmTr_v1.0_scaffold05190.1, evm_27.TU.AmTr_v1.0_scaffold05210.1, evm_27.TU.AmTr_v1.0_scaffold05276.1, evm_27.TU.AmTr_v1.0_scaffold05413.1, evm_27.TU.AmTr_v1.0_scaffold05456.1, evm_27.TU.AmTr_v1.0_scaffold05552.1, evm_27.TU.AmTr_v1.0_scaffold05553.1, evm_27.TU.AmTr_v1.0_scaffold05646.2, evm_27.TU.AmTr_v1.0_scaffold05659.2, evm_27.TU.AmTr_v1.0_scaffold05661.1,
evm_27.TU.AmTr_v1.0_scaffold05677.1, evm_27.TU.AmTr_v1.0_scaffold05677.2, evm_27.TU.AmTr_v1.0_scaffold05733.1
